2748301.3 (emmamglass/ProbioticsAndWomensHealth): Terpenoid backbone biosynthesis
Organism: Streptococcus vaginalis
10 reactions and 8 genes.
The model file names no subsystems; reactions are grouped by the subsystem or pathway that their identifiers have in BiGG, VMH, KEGG or MetaCyc, so a group may be only a fragment of its pathway.
The model names genes by KEGG entries, such as sanc:SANR_0192. These are probably homologs, not this organism's own genes.

reaction | equation | compartment | EC | gene rule | PMID
rxn37685_c: Hydroxymethylglutaryl-Coa Reductase | Mevalonic acid + 2 NAD + CoA <=> HMG-CoA + 2 NADH + 2 H+ | cytosol | 1.1.1.88 | sanc:SANR_0192 | -
rxn20592_c: Atp:(R)-5-Phosphomevalonate Phosphotransferase | 5-phosphomevalonate + ATP + H+ <=> 5-diphosphomevalonate + ADP | cytosol | 2.7.4.2 | sanc:SANR_0190 | -
rxn00829_c: Atp:(R)-5-Diphosphomevalonate Carboxy-Lyase (Adding Atp; Isopentenyl-Diphosphate-Forming) | 5-diphosphomevalonate + ATP => Isopentenyldiphosphate + ADP + Phosphate + CO2 | cytosol | 4.1.1.33 | sans:DK43_09295 | -
rxn38104_c: (2E,6E)-farnesyl diphosphate synthase | Isopentenyldiphosphate + Geranyldiphosphate => PPi + Farnesyldiphosphate + H+ | cytosol | 2.5.1.10 | spei:EHW89_06570 | -
rxn38099_c: Trans,Trans-Farnesyl-Diphosphate:Isopentenyl-Diphosphate Farnesyltranstransferase | Isopentenyldiphosphate + Farnesyldiphosphate => Geranylgeranyl diphosphate + PPi + H+ | cytosol | 2.5.1.29 | spei:EHW89_06570 | -
rxn38135_c: (2E,6E)-farnesyl diphosphate synthetase | DMAPP + Isopentenyldiphosphate => PPi + H+ + Geranyldiphosphate | cytosol | 2.5.1.1 | spei:EHW89_06570 | -
rxn19936_c: Isopentenylpyrophosphate Isomerase | Isopentenyldiphosphate <=> DMAPP | cytosol | 5.3.3.2 | spei:EHW89_00900 or lge:C269_01430 | -
rxn32376_c: Di-Trans,Poly-Cis-Decaprenyl-Diphosphate:Isopentenyl-Diphosphate | trans,trans,cis-Geranylgeranyl diphosphate + 7 Isopentenyldiphosphate => 7 PPi + 7 H+ + Bactoprenyl diphosphate | cytosol | 2.5.1.31 | sang:SAIN_0207 | -
rxn26481_c: (E)-4-hydroxy-3-methylbut-2-en-1-yl diphosphate reductase | 1-Hydroxy-2-methyl-2-butenyl 4-diphosphate + NADH + H+ => H2O + NAD + DMAPP | cytosol | 1.17.1.2 | sth:STH1670 | -
rxn19956_c: (E)-4-hydroxy-3-methylbut-2-en-1-yl diphosphate reductase | NADPH + H+ + 1-Hydroxy-2-methyl-2-butenyl 4-diphosphate => H2O + NADP + Isopentenyldiphosphate | cytosol | 1.17.1.2 | sth:STH1670 | -